# REEP5
Organism: Homo sapiens
Modification: phosphorylation
Evidence: text mining, prediction, high-throughput screens or automatic expansion of pathway diagrams; not curated as such by hand; the effect may be indirect
Protein name: Receptor expression-enhancing protein 5

Proteins and sites reported downstream:
RPTOR: Ser791 [Sparser; PMID 31968178]
SP1: Thr453 [REACH; PMID 31893939]